Generation of precursor metabolites and energy

Organism: Fragaria vesca
Source: Plant Reactome R-FVE-2961031; GO: generation of precursor metabolites and energy (GO:0006091)

Inferred computationally, by protein orthology, from the curated rice pathway; names of forms and residue numbers follow that pathway's proteins.

Parent pathway: Metabolism and regulation
Sub-pathways:
- Mitochondrial pyruvate metabolism
- TCA cycle (plant)

Members (sub-pathways included) (16): mrna03093.1-v1.0-hybrid, mrna03335.1-v1.0-hybrid, mrna05005.1-v1.0-hybrid, mrna08289.1-v1.0-hybrid, mrna09754.1-v1.0-hybrid, mrna11091.1-v1.0-hybrid, mrna11092.1-v1.0-hybrid, mrna13065.1-v1.0-hybrid, mrna14541.1-v1.0-hybrid, mrna14782.1-v1.0-hybrid, mrna16340.1-v1.0-hybrid, mrna19100.1-v1.0-hybrid, mrna23775.1-v1.0-hybrid, mrna23955.1-v1.0-hybrid, mrna26673.1-v1.0-hybrid, mrna26778.1-v1.0-hybrid